Prephenate biosynthesis in Pseudomonas baltica

Class: Metabolic intermediate biosynthesis. Proteins placed by automatic annotation (unreviewed entries).

Sub-pathway: prephenate from chorismate
Step 1 of 1: chorismate mutase (EC 5.4.99.5); prephenate dehydratase (EC 4.2.1.51). Genes: pheA (H7993_06225, A0A7X1KSQ8)
  chorismate = prephenate [RHEA:13897]
  prephenate + H(+) = 3-phenylpyruvate + CO2 + H2O [RHEA:21648]
